Organism: Brachypodium distachyon
Source: MapMan bin assignment (PLAZA 5.0)

Genes assigned to this bin (1):
- LOC100841518 (WPP domain-interacting tail-anchored protein 1)

MapMan bin: Cytoskeleton organisation > nuclear dynamics > nuclear movement > myosin-SUN-WIP adaptor (WIT)
Identifier: 20.4.2.2
Parent bin: Cytoskeleton organisation > nuclear dynamics > nuclear movement
